A KEGG organism pathway
Organism: Natronorubrum bangense (Prokaryotes > Archaea > Methanobacteriota > Natronorubrum)
Derived from the reference map by orthology, which does not show that the pathway is active here.

## Reactions
D-Glutamine => D-Glutamate. D-Glutamine + H2O <=> D-Glutamate + Ammonia (R01579, EC 3.5.1.2). Catalysed by phosphoribosylformylglycinamidine synthase subunit PurQ / glutaminase: purQ (DV706_04260).
D-Glutamate => N-Acetyl-D-glutamate. D-Glutamate + Acetyl-CoA <=> N-Acetyl-D-glutamate + CoA (R13096, EC 2.3.1.-). Catalysed by D-glutamate N-acetyltransferase: DV706_08930.
N-Acetyl-D-glutamate <=> N-Acetyl-L-glutamate (R13097, EC 5.1.1.25). Catalysed by L-Ala-D/L-Glu epimerase / N-acetyl-D-glutamate racemase: DV706_08935, DV706_15015.
LL-2,6-Diaminoheptanedioate <=> meso-2,6-Diaminoheptanedioate (R02735, EC 5.1.1.7). Catalysed by diaminopimelate epimerase: dapF (DV706_03425).
meso-2,6-Diaminoheptanedioate => L-Lysine. meso-2,6-Diaminoheptanedioate <=> L-Lysine + CO2 (R00451, EC 4.1.1.20). Catalysed by diaminopimelate decarboxylase: lysA (DV706_03420).

This pathway is D-Amino acid metabolism - Natronorubrum bangense.
KEGG pathway nbg00470
Class: Metabolism > Metabolism of other amino acids
